Organism: Rhodobacter aestuarii. Proteins placed by automatic annotation (unreviewed entries).

Sub-pathway: L-threonine from L-aspartate
Step 1 of 5: aspartate kinase (EC 2.7.2.4). Genes: SAMN05421580_107129 (A0A1N7NA56)
  L-aspartate + ATP = 4-phospho-L-aspartate + ADP [RHEA:23776]
Step 2 of 5: aspartate-semialdehyde dehydrogenase (EC 1.2.1.11). Genes: asd (SAMN05421580_106116, A0A1N7MQL1)
  L-aspartate 4-semialdehyde + phosphate + NADP(+) = 4-phospho-L-aspartate + NADPH + H(+) [RHEA:24284]

Not placed at a step:
Other members. Genes: SAMN05421580_102166 (A0A1N7JY68)

Pathway: L-threonine biosynthesis (amino-acid biosynthesis) in Rhodobacter aestuarii.
